EMBL GEMs Rhodococcus zopfii NBRC 100606 JCM 9919: Methylglyoxal Metabolism
Organism: Rhodococcus zopfii NBRC 100606 JCM 9919
5 reactions and 11 genes.
The model file names no subsystems; reactions are grouped by the subsystem or pathway that their identifiers have in BiGG, VMH, KEGG or MetaCyc, so a group may be only a fragment of its pathway.

- H+ + D-Lactaldehyde + Nicotinamide adenine dinucleotide - reduced <-> (R)-Propane-1,2-diol + Nicotinamide adenine dinucleotide in the cytosol. Lacaldehyde reductase (R-propane-1,2-diol forming) (EC 1.1.1.77), encoded by WP_072813682.1.
- Dihydroxyacetone phosphate -> Methylglyoxal + Phosphate in the cytosol. Methylglyoxal synthase (EC 4.2.3.3), encoded by WP_072810971.1 (can also be spontaneous).
- H+ + Methylglyoxal + Nicotinamide adenine dinucleotide phosphate - reduced -> Acetol + Nicotinamide adenine dinucleotide phosphate in the cytosol. Aldose reductase (methylglyoxal) (EC 1.1.1.-), encoded by WP_072809495.1 or WP_072811390.1 or WP_072814406.1 or WP_083583785.1.
- Reduced glutathione + Methylglyoxal -> (R)-S-Lactoylglutathione in the cytosol. Lactoylglutathione lyase (EC 4.4.1.5), encoded by WP_072810614.1 or WP_072812066.1.
- H2O + (R)-S-Lactoylglutathione -> Reduced glutathione + H+ + D-Lactate in the cytosol. Hydroxyacylglutathione hydrolase (EC 3.1.2.6), encoded by WP_072811463.1 or WP_072813662.1 or WP_072815287.1.